# DNA damage response > base excision repair (BER) > formamidopyrimidine-DNA glycosylase (FPG1)

Organism: Ceratophyllum demersum
Source: MapMan bin assignment (PLAZA 5.0)

Genes assigned to this bin (1):
- CDE05G1298

Identifier: 14.5.1
Parent bin: DNA damage response > base excision repair (BER)
